Organism: Streptococcus pneumoniae Taiwan19F-14
Source: SPNE487213Cyc 17.0 (computationally predicted pathway/genome database)

Steps:
1. IMP + H2O + NAD+ => XMP + NADH + H+ (EC 1.1.1.205)
   enzyme: inosine 5'-monophosphate dehydrogenase, encoded by guaB (SPT_2246); located in cytoplasm
2. ammonia + XMP + ATP => H+ + AMP + diphosphate + GMP (EC 6.3.4.1)
   enzyme: xanthosine-5'-phosphate:ammonia ligase (AMP-forming), encoded by guaA (SPT_0829); located in cytoplasm; evidence: computational, PMID 15189570
3. XMP + H2O + L-glutamine + ATP => 2 H+ + L-glutamate + GMP + diphosphate + AMP (EC 6.3.5.2)
   enzyme: GMP synthase, encoded by guaA (SPT_0829); located in cytoplasm
   enzyme: glutamine amidotransferase subunit PdxT, encoded by SPT_0808; located in cytoplasm
   enzyme: glutamine amidotransferase, encoded by SPT_2083; located in cytoplasm
   follows step 1
4. GMP + ATP => GDP + ADP (EC 2.7.4.8)
   enzyme: guanylate kinase, encoded by gmk (SPT_1676); located in cytoplasm
   follows step 2
5. GDP + a reduced NrdH glutaredoxin-like protein => dGDP + an oxidized NrdH glutaredoxin-like protein + H2O (EC 1.17.4)
   no enzyme is linked to this step in the database
6. GDP + a reduced thioredoxin => dGDP + an oxidized thioredoxin + H2O (EC 1.17.4.1)
   no enzyme is linked to this step in the database
   follows step 4
7. dGDP + ATP => dGTP + ADP (EC 2.7.4.6)
   enzyme: nucleoside diphosphate kinase, encoded by ndk (SPT_1936); located in cytoplasm
   follows step 5
8. GDP + ATP => GTP + ADP (EC 2.7.4.6)
   enzyme: nucleoside diphosphate kinase, encoded by ndk (SPT_1936); located in cytoplasm
   follows step 4
9. GTP + a reduced flavodoxin => dGTP + an oxidized flavodoxin + H2O (EC 1.1.98.6)
   enzyme: oxygen-sensitive ribonucleoside-triphosphate reductase, encoded by SPT_1421; located in cytoplasm

Genes (7): guaB, guaA, SPT_0808, SPT_2083, gmk, ndk, SPT_1421

The pathway described above is: guanosine nucleotides de novo biosynthesis

Identifier: PWY-6125
Pathway class: Purine Nucleotides De Novo Biosynthesis
Part of: purine nucleotides de novo biosynthesis I
Linked pathways: GMP -> guanine and guanosine salvage I; IMP -> Inosine-5'-phosphate Biosynthesis
Evidence: computational
